5-phospho-alpha-D-ribose 1-diphosphate biosynthesis in Mycolicibacterium phlei DSM 43239 = CCUG 21000

Class: Metabolic intermediate biosynthesis. Proteins placed by automatic annotation (unreviewed entries).

Sub-pathway: 5-phospho-alpha-D-ribose 1-diphosphate from D-ribose 5-phosphate (route I)
Step 1 of 1: ribose-phosphate diphosphokinase (EC 2.7.6.1). Genes: prs (MPHL21000_02845, A0A5N5VDE7)
  D-ribose 5-phosphate + ATP = 5-phospho-alpha-D-ribose 1-diphosphate + AMP + H(+) [RHEA:15609]
